EMBL GEMs Urmitella timonensis Marseille P2918: Murein Biosynthesis
Organism: Urmitella timonensis Marseille P2918
3 reactions and 4 genes.
The model file names no subsystems; reactions are grouped by the subsystem or pathway that their identifiers have in BiGG, VMH, KEGG or MetaCyc, so a group may be only a fragment of its pathway.

- 2 Undecaprenyl-diphospho-N-acetylmuramoyl-(N-acetylglucosamine)-L-ala-D-glu-meso-2,6-diaminopimeloyl-D-ala-D-ala [cytosol] → 2 H+ [cytosol] + 2 Undecaprenyl diphosphate [cytosol] + Two linked disacharide pentapeptide murein units (uncrosslinked, middle of chain) [periplasm]. Murein polymerizing transglycosylase, encoded by WP_079985887.1 or WP_079985943.1.
- Two linked disacharide pentapeptide murein units (uncrosslinked, middle of chain) → D-Alanine + Two disacharide linked murein units, pentapeptide crosslinked tetrapeptide (A2pm->D-ala) (middle of chain) in the periplasm. Murein crosslinking transpeptidase 1A:(A2pm->D-ala) (periplasm), encoded by WP_079985922.1.
- H2O + Two disacharide linked murein units, pentapeptide crosslinked tetrapeptide (A2pm->D-ala) (middle of chain) → D-Alanine + Two disacharide linked murein units, tetrapeptide corsslinked tetrapeptide (A2pm->D-ala) (middle of chain) in the periplasm. Murein D,D-carboxypeptidase (murein5px4p) (periplasm) (EC 3.4.16.4), encoded by WP_072510360.1.

Genes: WP_079985922.1, WP_072510360.1, WP_079985887.1, WP_079985943.1